Vesicle trafficking > post-Golgi trafficking > clathrin coated vesicle (CCV) machinery > TPLATE cargo co-adaptor complex > component TASH3
Anthoceros agrestis, MapMan bin assignment (PLAZA 5.0)

Identifier: 22.3.1.7.5
Parent bin: Vesicle trafficking > post-Golgi trafficking > clathrin coated vesicle (CCV) machinery > TPLATE cargo co-adaptor complex

Genes assigned to this bin (3):
- AagrBONN_evm.TU.Sc2ySwM_228.2998
- AagrBONN_evm.TU.Sc2ySwM_228.3008
- AagrBONN_evm.TU.Sc2ySwM_369.331
